Pathway: Purine metabolism - Sinorhizobium garamanticum
KEGG pathway egi00230
Organism: Sinorhizobium garamanticum (Prokaryotes > Bacteria > Alphaproteobacteria > Sinorhizobium)
Genes are placed on KEGG's reference pathway by orthology. The organism may not use every step.
Class: Metabolism > Nucleotide metabolism

De novo purine biosynthesis, PRPP + glutamine => IMP (module M00048, complete in this genome):
(1) 5-Phospho-alpha-D-ribose 1-diphosphate + L-Glutamine => 5-Phosphoribosylamine. 5-Phosphoribosylamine + Diphosphate + L-Glutamate <=> L-Glutamine + 5-Phospho-alpha-D-ribose 1-diphosphate + H2O (R01072, EC 2.4.2.14). Catalysed by amidophosphoribosyltransferase: purF (PZN02_000003).
(2) 5-Phosphoribosylamine => 5'-Phosphoribosylglycinamide. ATP + 5-Phosphoribosylamine + Glycine <=> ADP + Orthophosphate + 5'-Phosphoribosylglycinamide (R04144, EC 6.3.4.13). Catalysed by phosphoribosylamine---glycine ligase: purD (PZN02_000341).
(3) 5'-Phosphoribosylglycinamide => 5'-Phosphoribosyl-N-formylglycinamide. 10-Formyltetrahydrofolate + 5'-Phosphoribosylglycinamide <=> Tetrahydrofolate + 5'-Phosphoribosyl-N-formylglycinamide (R04325, EC 2.1.2.2). Catalysed by phosphoribosylglycinamide formyltransferase 1: purN (PZN02_003944).
(4) 5'-Phosphoribosyl-N-formylglycinamide => 2-(Formamido)-N1-(5'-phosphoribosyl)acetamidine. ATP + 5'-Phosphoribosyl-N-formylglycinamide + L-Glutamine + H2O <=> ADP + Orthophosphate + 2-(Formamido)-N1-(5'-phosphoribosyl)acetamidine + L-Glutamate (R04463, EC 6.3.5.3). Catalysed by phosphoribosylformylglycinamidine synthase subunit PurS: purS (PZN02_003335); phosphoribosylformylglycinamidine synthase subunit PurQ / glutaminase: purQ (PZN02_003334); phosphoribosylformylglycinamidine synthase subunit PurL: purL (PZN02_003328).
(5) 2-(Formamido)-N1-(5'-phosphoribosyl)acetamidine => Aminoimidazole ribotide. ATP + 2-(Formamido)-N1-(5'-phosphoribosyl)acetamidine <=> ADP + Orthophosphate + Aminoimidazole ribotide (R04208, EC 6.3.3.1). Catalysed by phosphoribosylformylglycinamidine cyclo-ligase: purM (PZN02_003943).
(6) Aminoimidazole ribotide => 5-Carboxyamino-1-(5-phospho-D-ribosyl)imidazole. ATP + Aminoimidazole ribotide + HCO3- <=> ADP + Orthophosphate + 5-Carboxyamino-1-(5-phospho-D-ribosyl)imidazole (R07404, EC 6.3.4.18). Catalysed by 5-(carboxyamino)imidazole ribonucleotide synthase: PZN02_001774.
(7) 5-Carboxyamino-1-(5-phospho-D-ribosyl)imidazole <=> 1-(5-Phospho-D-ribosyl)-5-amino-4-imidazolecarboxylate (R07405, EC 5.4.99.18). Catalysed by 5-(carboxyamino)imidazole ribonucleotide mutase: purE (PZN02_001775).
(8) 1-(5-Phospho-D-ribosyl)-5-amino-4-imidazolecarboxylate <=> 1-(5'-Phosphoribosyl)-5-amino-4-(N-succinocarboxamide)-imidazole. ATP + 1-(5-Phospho-D-ribosyl)-5-amino-4-imidazolecarboxylate + L-Aspartate <=> ADP + Orthophosphate + 1-(5'-Phosphoribosyl)-5-amino-4-(N-succinocarboxamide)-imidazole (R04591, EC 6.3.2.6). Catalysed by phosphoribosylaminoimidazole-succinocarboxamide synthase: PZN02_003336.
(9) 1-(5'-Phosphoribosyl)-5-amino-4-(N-succinocarboxamide)-imidazole <=> 1-(5'-Phosphoribosyl)-5-amino-4-imidazolecarboxamide. 1-(5'-Phosphoribosyl)-5-amino-4-(N-succinocarboxamide)-imidazole <=> Fumarate + 1-(5'-Phosphoribosyl)-5-amino-4-imidazolecarboxamide (R04559, EC 4.3.2.2). Catalysed by adenylosuccinate lyase: purB (PZN02_003342).
(10) 1-(5'-Phosphoribosyl)-5-amino-4-imidazolecarboxamide => 1-(5'-Phosphoribosyl)-5-formamido-4-imidazolecarboxamide. 10-Formyltetrahydrofolate + 1-(5'-Phosphoribosyl)-5-amino-4-imidazolecarboxamide <=> Tetrahydrofolate + 1-(5'-Phosphoribosyl)-5-formamido-4-imidazolecarboxamide (R04560, EC 2.1.2.3). Catalysed by phosphoribosylaminoimidazolecarboxamide formyltransferase / IMP cyclohydrolase: purH (PZN02_001271).
(11) 1-(5'-Phosphoribosyl)-5-formamido-4-imidazolecarboxamide <=> IMP. IMP + H2O <=> 1-(5'-Phosphoribosyl)-5-formamido-4-imidazolecarboxamide (R01127, EC 3.5.4.10). Catalysed by phosphoribosylaminoimidazolecarboxamide formyltransferase / IMP cyclohydrolase: purH.

Adenine ribonucleotide degradation, AMP => Urate (module M00958, complete in this genome):
(1) AMP => IMP. Reaction R00181. No gene is listed for this step.
(2) IMP => Inosine. IMP + H2O <=> Inosine + Orthophosphate (R01126, EC 3.1.3.5). Catalysed by 5'/3'-nucleotidase: surE (PZN02_003584); 5'-nucleotidase / UDP-sugar diphosphatase: PZN02_001755.
(3) From the substrate of step 1: AMP => Adenosine. AMP + H2O <=> Adenosine + Orthophosphate (R00183, EC 3.1.3.5). Catalysed by 5'/3'-nucleotidase: surE; 5'-nucleotidase / UDP-sugar diphosphatase: PZN02_001755.
(4) Adenosine => Inosine. Adenosine + H2O <=> Inosine + Ammonia (R01560, EC 3.5.4.4). Catalysed by adenosine deaminase: PZN02_001123; purine-nucleoside/S-methyl-5'-thioadenosine phosphorylase / adenosine deaminase: pgeF (PZN02_002354).
(5) Inosine <=> Hypoxanthine. Inosine + Orthophosphate <=> Hypoxanthine + alpha-D-Ribose 1-phosphate (R01863, EC 2.4.2.1). Catalysed by purine-nucleoside phosphorylase: PZN02_001127; purine-nucleoside/S-methyl-5'-thioadenosine phosphorylase / adenosine deaminase: pgeF.
(6) Hypoxanthine => Xanthine. Hypoxanthine + NAD+ + H2O <=> Xanthine + NADH + H+ (R01768, EC 1.17.1.4). Catalysed by xanthine dehydrogenase YagR molybdenum-binding subunit: PZN02_003076, PZN02_004317, PZN02_004733; xanthine dehydrogenase YagS FAD-binding subunit: PZN02_003075, PZN02_004316, PZN02_004732; xanthine dehydrogenase small subunit: xdhA (PZN02_002280), xdhA (PZN02_004844); xanthine dehydrogenase large subunit: xdhB (PZN02_002279), xdhB (PZN02_004843); xanthine dehydrogenase YagT iron-sulfur-binding subunit: PZN02_003074, paoA (PZN02_004315), PZN02_004731.
(7) Xanthine => Urate. Xanthine + NAD+ + H2O <=> Urate + NADH + H+ (R02103, EC 1.17.1.4). Catalysed by xanthine dehydrogenase YagR molybdenum-binding subunit: PZN02_003076, PZN02_004317, PZN02_004733; xanthine dehydrogenase YagS FAD-binding subunit: PZN02_003075, PZN02_004316, PZN02_004732; xanthine dehydrogenase small subunit: xdhA; xanthine dehydrogenase large subunit: xdhB; xanthine dehydrogenase YagT iron-sulfur-binding subunit: PZN02_003074, paoA, PZN02_004731.

Guanine ribonucleotide biosynthesis, IMP => GDP,GTP (module M00050, complete in this genome):
(1) IMP => Xanthosine 5'-phosphate. IMP + NAD+ + H2O <=> Xanthosine 5'-phosphate + NADH + H+ (R01130, EC 1.1.1.205). Catalysed by IMP dehydrogenase: guaB (PZN02_000438).
(2) Xanthosine 5'-phosphate => GMP. ATP + Xanthosine 5'-phosphate + Ammonia <=> AMP + Diphosphate + GMP (R01230, EC 6.3.5.2). Catalysed by GMP synthase (glutamine-hydrolysing): guaA (PZN02_000911), PZN02_001455. Alternatively: ATP + Xanthosine 5'-phosphate + L-Glutamine + H2O <=> AMP + Diphosphate + GMP + L-Glutamate (R01231, EC 6.3.5.2). Catalysed by GMP synthase (glutamine-hydrolysing): guaA, PZN02_001455.
(3) GMP <=> GDP. ATP + GMP <=> ADP + GDP (R00332, EC 2.7.4.8). Catalysed by guanylate kinase: gmk (PZN02_003979).
(4) GDP <=> GTP. ATP + GDP <=> ADP + GTP (R00330, EC 2.7.4.6). Catalysed by nucleoside-diphosphate kinase: ndk (PZN02_003962).

Adenine ribonucleotide biosynthesis, IMP => ADP,ATP (module M00049, complete in this genome):
(1) IMP => N6-(1,2-Dicarboxyethyl)-AMP. GTP + IMP + L-Aspartate <=> GDP + Orthophosphate + N6-(1,2-Dicarboxyethyl)-AMP (R01135, EC 6.3.4.4). Catalysed by adenylosuccinate synthase: PZN02_001839.
(2) N6-(1,2-Dicarboxyethyl)-AMP => AMP. N6-(1,2-Dicarboxyethyl)-AMP <=> Fumarate + AMP (R01083, EC 4.3.2.2). Catalysed by adenylosuccinate lyase: purB.
(3) AMP <=> ADP. ATP + AMP <=> 2 ADP (R00127, EC 2.7.4.3). Catalysed by adenylate kinase: PZN02_003742, PZN02_006361.
(4) ADP <=> ATP. ATP + NDP <=> ADP + Nucleoside triphosphate (R00331, EC 2.7.4.6). Catalysed by nucleoside-diphosphate kinase: ndk.

Guanine ribonucleotide degradation, GMP => Urate (module M00959, complete in this genome):
(1) GMP => Guanosine. GMP + H2O <=> Guanosine + Orthophosphate (R01227, EC 3.1.3.5). Catalysed by 5'/3'-nucleotidase: surE; 5'-nucleotidase / UDP-sugar diphosphatase: PZN02_001755.
(2) Guanosine <=> Guanine. Guanosine + Orthophosphate <=> Guanine + alpha-D-Ribose 1-phosphate (R02147, EC 2.4.2.1). Catalysed by purine-nucleoside phosphorylase: PZN02_001127; purine-nucleoside/S-methyl-5'-thioadenosine phosphorylase / adenosine deaminase: pgeF.
(3) Guanine => Xanthine. Guanine + H2O <=> Xanthine + Ammonia (R01676, EC 3.5.4.3). Catalysed by guanine deaminase: PZN02_000858, guaD (PZN02_002276), guaD (PZN02_004834).
(4) Xanthine => Urate. Reaction R02103 (PZN02_003076, PZN02_004317, PZN02_004733, PZN02_003075, PZN02_004316, PZN02_004732, xdhA, xdhB, PZN02_003074, paoA, PZN02_004731), as in step 7 of module M00958.

Deoxyribonucleotide biosynthesis, ADP/GDP/CDP/UDP => dATP/dGTP/dCTP/dUTP (module M00053, partly present):
(1) ADP => dADP. dADP + Thioredoxin disulfide + H2O <=> Thioredoxin + ADP (R02017, EC 1.17.4.1). Catalysed by ribonucleoside-diphosphate reductase alpha chain: PZN02_003384.
(2) dADP <=> dATP. ATP + dADP <=> ADP + dATP (R01137, EC 2.7.4.6). Catalysed by nucleoside-diphosphate kinase: ndk.
(3) New starting compound: GDP => dGDP. dGDP + Thioredoxin disulfide + H2O <=> GDP + Thioredoxin (R02019, EC 1.17.4.1). Catalysed by ribonucleoside-diphosphate reductase alpha chain: PZN02_003384.
(4) dGDP <=> dGTP. ATP + dGDP <=> ADP + dGTP (R01857, EC 2.7.4.6). Catalysed by nucleoside-diphosphate kinase: ndk.
(5) New starting compound: CDP => dCDP. dCDP + Thioredoxin disulfide + H2O <=> Thioredoxin + CDP (R02024, EC 1.17.4.1). Catalysed by ribonucleoside-diphosphate reductase alpha chain: PZN02_003384.
(6) dCDP => dCTP. ATP + dCDP <=> ADP + dCTP (R02326, EC 2.7.4.6). Catalysed by nucleoside-diphosphate kinase: ndk.
(7) New starting compound: UDP => dUDP. dUDP + Thioredoxin disulfide + H2O <=> Thioredoxin + UDP (R02018, EC 1.17.4.1). Catalysed by ribonucleoside-diphosphate reductase alpha chain: PZN02_003384.
(8) dUDP => dUTP. ATP + dUDP <=> ADP + dUTP (R02331, EC 2.7.4.6). Catalysed by nucleoside-diphosphate kinase: ndk.

Further reactions:
  5-Hydroxyisourate => 5-Hydroxy-2-oxo-4-ureido-2,5-dihydro-1H-imidazole-5-carboxylate. 5-Hydroxyisourate + H2O <=> 5-Hydroxy-2-oxo-4-ureido-2,5-dihydro-1H-imidazole-5-carboxylate (R06601, EC 3.5.2.17). Catalysed by 5-hydroxyisourate hydrolase: uraH (PZN02_002274), uraH (PZN02_004845).
  (S)-Allantoin <=> Allantoate. (S)-Allantoin + H2O <=> Allantoate (R02425, EC 3.5.2.5). Catalysed by allantoinase: PZN02_002448; allantoinase: puuE (PZN02_002271), puuE (PZN02_004846).
  D-Ribose 5-phosphate => 5-Phospho-alpha-D-ribose 1-diphosphate. ATP + D-Ribose 5-phosphate <=> AMP + 5-Phospho-alpha-D-ribose 1-diphosphate (R01049, EC 2.7.6.1). Catalysed by ribose-phosphate pyrophosphokinase: PZN02_002351.
  1-(5'-Phosphoribosyl)-5-amino-4-imidazolecarboxamide <=> 5-Amino-4-imidazolecarboxyamide. 1-(5'-Phosphoribosyl)-5-amino-4-imidazolecarboxamide + Diphosphate <=> 5-Amino-4-imidazolecarboxyamide + 5-Phospho-alpha-D-ribose 1-diphosphate (R04378, EC 2.4.2.7). Catalysed by adenine phosphoribosyltransferase: PZN02_002336.
  AMP => Adenine. AMP + H2O <=> Adenine + D-Ribose 5-phosphate (R00182, EC 3.2.2.4). Catalysed by AMP nucleosidase: PZN02_000078.
  Adenine => Hypoxanthine. Adenine + H2O <=> Hypoxanthine + Ammonia (R01244, EC 3.5.4.2). Catalysed by adenine deaminase: ade (PZN02_002294).
  Hypoxanthine => IMP. IMP + Diphosphate <=> Hypoxanthine + 5-Phospho-alpha-D-ribose 1-diphosphate (R01132, EC 2.4.2.8). Catalysed by hypoxanthine phosphoribosyltransferase: hpt (PZN02_001905).
  Adenine <=> Deoxyadenosine. Deoxyadenosine + Orthophosphate <=> Adenine + 2-Deoxy-D-ribose 1-phosphate (R02557, EC 2.4.2.1). Catalysed by purine-nucleoside phosphorylase: PZN02_001127.
  dAMP <=> dADP. ATP + dAMP <=> ADP + dADP (R01547, EC 2.7.4.3). Catalysed by adenylate kinase: PZN02_003742, PZN02_006361.
  dAMP <=> Deoxyadenosine. dAMP + H2O <=> Deoxyadenosine + Orthophosphate (R02088, EC 3.1.3.5, 3.1.3.89). Catalysed by 5'/3'-nucleotidase: surE; 5'-nucleotidase: PZN02_000026; 5'-nucleotidase / UDP-sugar diphosphatase: PZN02_001755.
  Deoxyadenosine => Deoxyinosine. Deoxyadenosine + H2O <=> Deoxyinosine + Ammonia (R02556, EC 3.5.4.4). Catalysed by adenosine deaminase: PZN02_001123.
  Deoxyinosine <=> Hypoxanthine. Deoxyinosine + Orthophosphate <=> Hypoxanthine + 2-Deoxy-D-ribose 1-phosphate (R02748, EC 2.4.2.1). Catalysed by purine-nucleoside phosphorylase: PZN02_001127.
  AMP <=> Adenine. AMP + Diphosphate <=> Adenine + 5-Phospho-alpha-D-ribose 1-diphosphate (R00190, EC 2.4.2.7). Catalysed by adenine phosphoribosyltransferase: PZN02_002336.
  Adenosine <=> Adenine. Adenosine + Orthophosphate <=> Adenine + alpha-D-Ribose 1-phosphate (R01561, EC 2.4.2.1). Catalysed by purine-nucleoside phosphorylase: PZN02_001127; purine-nucleoside/S-methyl-5'-thioadenosine phosphorylase / adenosine deaminase: pgeF.
  Xanthine => Xanthosine 5'-phosphate. Xanthosine 5'-phosphate + Diphosphate <=> Xanthine + 5-Phospho-alpha-D-ribose 1-diphosphate (R02142, EC 2.4.2.22, 2.4.2.8). Catalysed by hypoxanthine phosphoribosyltransferase: hpt; xanthine phosphoribosyltransferase: gpt (PZN02_003466).
  Xanthosine 5'-phosphate => Xanthosine. Xanthosine 5'-phosphate + H2O <=> Xanthosine + Orthophosphate (R02719, EC 3.1.3.5). Catalysed by 5'/3'-nucleotidase: surE; 5'-nucleotidase / UDP-sugar diphosphatase: PZN02_001755.
  Xanthosine <=> Xanthine. Xanthosine + Orthophosphate <=> Xanthine + alpha-D-Ribose 1-phosphate (R02297, EC 2.4.2.1). Catalysed by purine-nucleoside phosphorylase: PZN02_001127.
  (S)-Allantoin <=> (R)(-)-Allantoin (R03925, EC 5.1.99.3). Catalysed by allantoin racemase: PZN02_004823, PZN02_005318.
  (S)-Ureidoglycine => (S)-Ureidoglycolate. (S)-Ureidoglycine + H2O <=> (S)-Ureidoglycolate + Ammonia (R05554, EC 3.5.3.26). Catalysed by (S)-ureidoglycine aminohydrolase: PZN02_001607.
  (S)-Ureidoglycolate <=> Urea + Glyoxylate. (S)-Ureidoglycolate <=> Glyoxylate + Urea (R00776, EC 4.3.2.3). Catalysed by ureidoglycolate lyase: PZN02_002273, PZN02_004847.
  Urea => HCO3- + Ammonia. Urea + 2 H2O <=> HCO3- + 2 Ammonia (R13420, EC 3.5.1.5). Catalysed by urease subunit alpha: ureC (PZN02_002155); urease subunit beta: PZN02_002152; urease subunit gamma: PZN02_002150.
  ATP => AMP. ATP + H2O <=> AMP + Diphosphate (R00087, EC 3.6.1.9). Catalysed by nucleoside triphosphate diphosphatase: mazG (PZN02_003649).
  ATP => 3',5'-Cyclic AMP. ATP <=> 3',5'-Cyclic AMP + Diphosphate (R00089, EC 4.6.1.1). Catalysed by adenylate cyclase: PZN02_000742, PZN02_000976, PZN02_001700, PZN02_001793, PZN02_002175, PZN02_002680, PZN02_002722, PZN02_002728, PZN02_002737, PZN02_002845, PZN02_003079, PZN02_003936, PZN02_004019, PZN02_004209, PZN02_004557, PZN02_004669, PZN02_004718, PZN02_004748, PZN02_004756, PZN02_004892, PZN02_005083, PZN02_005303, PZN02_005409, PZN02_005509, PZN02_005654.
  3',5'-Cyclic AMP => AMP. 3',5'-Cyclic AMP + H2O <=> AMP (R00191, EC 3.1.4.53). Catalysed by 3',5'-cyclic-AMP phosphodiesterase: PZN02_000746, PZN02_006189.
  Guanine => GMP. GMP + Diphosphate <=> Guanine + 5-Phospho-alpha-D-ribose 1-diphosphate (R01229, EC 2.4.2.22, 2.4.2.8). Catalysed by hypoxanthine phosphoribosyltransferase: hpt; xanthine phosphoribosyltransferase: gpt.
  dGTP => dGMP. dGTP + H2O <=> dGMP + Diphosphate (R01855, EC 3.6.1.-). Catalysed by XTP/dITP diphosphohydrolase: rdgB (PZN02_000842).
  dGMP <=> Deoxyguanosine. dGMP + H2O <=> Deoxyguanosine + Orthophosphate (R01968, EC 3.1.3.5, 3.1.3.89). Catalysed by 5'/3'-nucleotidase: surE; 5'-nucleotidase: PZN02_000026; 5'-nucleotidase / UDP-sugar diphosphatase: PZN02_001755.
  dGMP <=> dGDP. ATP + dGMP <=> ADP + dGDP (R02090, EC 2.7.4.8). Catalysed by guanylate kinase: gmk.
  N6-Succino-2-amino-2'-deoxyadenylate => dZMP. N6-Succino-2-amino-2'-deoxyadenylate <=> dZMP + Fumarate (R12851, EC 4.3.2.2). Catalysed by adenylosuccinate lyase: purB.
  dZMP => dZDP. dZMP + ATP <=> dZDP + ADP (R12852, EC 2.7.4.8). Catalysed by guanylate kinase: gmk.
  dZDP => dZTP. dZDP + ATP <=> dZTP + ADP (R12853, EC 2.7.4.6). Catalysed by nucleoside-diphosphate kinase: ndk.
  Deoxyguanosine <=> Guanine. Deoxyguanosine + Orthophosphate <=> Guanine + 2-Deoxy-D-ribose 1-phosphate (R01969, EC 2.4.2.1). Catalysed by purine-nucleoside phosphorylase: PZN02_001127.
  dGTP => Deoxyguanosine. dGTP + H2O <=> Deoxyguanosine + Triphosphate (R01856, EC 3.1.5.1). Catalysed by dGTPase: PZN02_003595.
  GTP => GMP. GTP + H2O <=> GMP + Diphosphate (R00426, EC 3.6.1.9). Catalysed by nucleoside triphosphate diphosphatase: mazG.
  GTP => Guanosine 3'-diphosphate 5'-triphosphate. ATP + GTP <=> AMP + Guanosine 3'-diphosphate 5'-triphosphate (R00429, EC 2.7.6.5). Catalysed by GTP diphosphokinase / guanosine-3',5'-bis(diphosphate) 3'-diphosphatase: PZN02_000058.
  Guanosine 3'-diphosphate 5'-triphosphate <=> Guanosine 3',5'-bis(diphosphate). Guanosine 3'-diphosphate 5'-triphosphate + H2O <=> Guanosine 3',5'-bis(diphosphate) + Orthophosphate (R03409, EC 3.6.1.11, 3.6.1.40). Catalysed by exopolyphosphatase / guanosine-5'-triphosphate,3'-diphosphate pyrophosphatase: PZN02_000443, ppx (PZN02_003939).
  Guanosine 3',5'-bis(diphosphate) <=> GDP. Guanosine 3',5'-bis(diphosphate) + H2O <=> GDP + Diphosphate (R00336, EC 3.1.7.2). Catalysed by GTP diphosphokinase / guanosine-3',5'-bis(diphosphate) 3'-diphosphatase: PZN02_000058.
  GTP => 3',5'-Cyclic GMP. GTP <=> 3',5'-Cyclic GMP + Diphosphate (R00434, EC 4.6.1.1). Catalysed by adenylate cyclase: PZN02_000742, PZN02_000976, PZN02_001700, PZN02_001793, PZN02_002175, PZN02_002680, PZN02_002722, PZN02_002728, PZN02_002737, PZN02_002845, PZN02_003079, PZN02_003936, PZN02_004019, PZN02_004209, PZN02_004557, PZN02_004669, PZN02_004718, PZN02_004748, PZN02_004756, PZN02_004892, PZN02_005083, PZN02_005303, PZN02_005409, PZN02_005509, PZN02_005654.
  IDP <=> ITP. ATP + IDP <=> ADP + ITP (R00722, EC 2.7.4.6). Catalysed by nucleoside-diphosphate kinase: ndk.
  ITP => IMP. ITP + H2O <=> IMP + Diphosphate (R00720, EC 3.6.1.66). Catalysed by XTP/dITP diphosphohydrolase: rdgB; nucleoside triphosphate diphosphatase: mazG.
  alpha-D-Ribose 1-phosphate <=> D-Ribose 5-phosphate (R01057, EC 5.4.2.2, 5.4.2.7). Catalysed by phosphoglucomutase: PZN02_001712; phosphopentomutase: PZN02_001122.
  XTP => Xanthosine 5'-phosphate. XTP + H2O <=> Xanthosine 5'-phosphate + Diphosphate (R02720, EC 3.6.1.66). Catalysed by XTP/dITP diphosphohydrolase: rdgB.
  dIDP <=> dITP. ATP + dIDP <=> ADP + dITP (R03530, EC 2.7.4.6). Catalysed by nucleoside-diphosphate kinase: ndk.
  dITP => 2'-Deoxyinosine 5'-phosphate. dITP + H2O <=> 2'-Deoxyinosine 5'-phosphate + Diphosphate (R03531, EC 3.6.1.66). Catalysed by XTP/dITP diphosphohydrolase: rdgB.
  2',3'-Cyclic AMP => 3'-AMP. 2',3'-Cyclic AMP + H2O <=> 3'-AMP (R03537, EC 3.1.4.16). Catalysed by 2',3'-cyclic-nucleotide 2'-phosphodiesterase / 3'-nucleotidase: PZN02_003452; 2',3'-cyclic-nucleotide 2'-phosphodiesterase: PZN02_001807.
  3'-AMP => Adenosine. 3'-AMP + H2O <=> Adenosine + Orthophosphate (R01562, EC 3.1.3.6). Catalysed by 2',3'-cyclic-nucleotide 2'-phosphodiesterase / 3'-nucleotidase: PZN02_003452; 5'/3'-nucleotidase: surE.
  2',3'-Cyclic GMP => Guanosine 3'-phosphate. 2',3'-Cyclic GMP + H2O <=> Guanosine 3'-phosphate (R05135, EC 3.1.4.16). Catalysed by 2',3'-cyclic-nucleotide 2'-phosphodiesterase / 3'-nucleotidase: PZN02_003452; 2',3'-cyclic-nucleotide 2'-phosphodiesterase: PZN02_001807.
  Guanosine 3'-phosphate => Guanosine. Guanosine 3'-phosphate + H2O <=> Guanosine + Orthophosphate (R02148, EC 3.1.3.6). Catalysed by 2',3'-cyclic-nucleotide 2'-phosphodiesterase / 3'-nucleotidase: PZN02_003452; 5'/3'-nucleotidase: surE.
  Sulfate => Adenylyl sulfate. ATP + Sulfate <=> Diphosphate + Adenylyl sulfate (R00529, EC 2.7.7.4). Catalysed by bifunctional enzyme CysN/CysC: cysN (PZN02_005123), cysN (PZN02_006262); sulfate adenylyltransferase subunit 1: cysN (PZN02_000188); sulfate adenylyltransferase subunit 2: cysD (PZN02_000187), cysD (PZN02_005124), cysD (PZN02_006261).
  Adenylyl sulfate => 3'-Phosphoadenylyl sulfate. ATP + Adenylyl sulfate <=> ADP + 3'-Phosphoadenylyl sulfate (R00509, EC 2.7.1.25). Catalysed by bifunctional enzyme CysN/CysC: cysN.

Modules complete in this genome:
  De novo purine biosynthesis, PRPP + glutamine => IMP (M00048)
  Adenine ribonucleotide biosynthesis, IMP => ADP,ATP (M00049)
  Guanine ribonucleotide biosynthesis, IMP => GDP,GTP (M00050)
  PRPP biosynthesis, ribose-5P => PRPP (M00005)
  Guanine ribonucleotide degradation, GMP => Urate (M00959)
  Adenine ribonucleotide degradation, AMP => Urate (M00958)
